Organism: Lupinus albus
Source: MapMan bin assignment (PLAZA 5.0)

Genes assigned to this bin (9):
Lalb_Chr10g0096021, Lalb_Chr16g0385111, Lalb_Chr18g0053391, Lalb_Chr05g0221651, Lalb_Chr24g0398201, Lalb_Chr22g0353541, Lalb_Chr14g0370581, Lalb_Chr17g0338571, Lalb_Chr09g0330411

MapMan bin: Phytohormone action > abscisic acid > perception and signalling > receptor activities > recruitment factor (CAR)
Identifier: 11.1.2.1.2
Parent bin: Phytohormone action > abscisic acid > perception and signalling > receptor activities
